Glycolysis in Xylella fastidiosa 9a5c

Genome GCF_000006725.1 (Gammaproteobacteria); 11 of 18 orthologous groups present.

- Glk, Glucokinase (COG0837; EC 2.7.1.2): XF_RS04525 (WP_010893583.1, 337 aa), XF_RS06155 (WP_031336775.1, 334 aa)
  D-glucose + ATP = D-glucose 6-phosphate + ADP + H(+)
- Pgi, Glucose-6-phosphate isomerase (COG0166; EC 5.3.1.9): XF_RS00985 (WP_010892773.1, 502 aa)
  alpha-D-glucose 6-phosphate = beta-D-fructose 6-phosphate
- PfkA, 6-phosphofructokinase, ATP- or PPi-dependent (COG0205; EC 2.7.1.11;EC 2.7.1.90): XF_RS01160 (WP_042462650.1, 417 aa)
  beta-D-fructose 6-phosphate + ATP = beta-D-fructose 1,6-bisphosphate + ADP + H(+); beta-D-fructose 6-phosphate + diphosphate = beta-D-fructose 1,6-bisphosphate + phosphate + H(+)
- RbsK, 6-phosphofructokinase, ribokinase family (COG0524; EC 2.7.1.11): XF_RS01535 (WP_010892897.1, 317 aa), XF_RS06840 (WP_010894106.1, 338 aa)
  beta-D-fructose 6-phosphate + ATP = beta-D-fructose 1,6-bisphosphate + ADP + H(+)
- Fba1, Fructose bisphosphate aldolase, class I (COG3588; EC 4.1.2.13): XF_RS03490 (WP_010893346.1, 334 aa)
  beta-D-fructose 1,6-bisphosphate = D-glyceraldehyde 3-phosphate + dihydroxyacetone phosphate
- TpiA, Triosephosphate isomerase (COG0149; EC 5.3.1.1): XF_RS01305 (WP_010892839.1, 249 aa)
  D-glyceraldehyde 3-phosphate = dihydroxyacetone phosphate
- GapA, Glyceraldehyde-3-phosphate dehydrogenase (COG0057; EC 1.2.1.12): XF_RS01890 (WP_010892985.1, 334 aa)
  D-glyceraldehyde 3-phosphate + phosphate + NAD(+) = (2R)-3-phospho-glyceroyl phosphate + NADH + H(+)
- Pgk, 3-phosphoglycerate kinase (COG0126; EC 2.7.2.3): XF_RS03480 (WP_010893343.1, 391 aa)
  (2R)-3-phosphoglycerate + ATP = (2R)-3-phospho-glyceroyl phosphate + ADP
- GpmA, Phosphoglycerate mutase, BPG-dependent (COG0588; EC 5.4.2.11): XF_RS08190 (WP_010894359.1, 249 aa)
  (2R)-2-phosphoglycerate = (2R)-3-phosphoglycerate
- Eno, Enolase (COG0148; EC 4.2.1.11): XF_RS05440 (WP_023906786.1, 430 aa)
  (2R)-2-phosphoglycerate = phosphoenolpyruvate + H2O
- PykF, Pyruvate kinase (COG0469; EC 2.7.1.40): XF_RS03485 (WP_010893344.1, 488 aa)
  pyruvate + ATP = phosphoenolpyruvate + ADP + H(+)
Not found in this genome: Hxk (COG5026), OxdD (COG2140), Pfk2 (COG4809), Fba (COG0191), FbaB (COG1830), GpmI (COG0696), ApgM (COG3635)
